# Protein export - Microbacterium wangchenii
KEGG pathway mwa03060
Organism: Microbacterium wangchenii (Prokaryotes > Bacteria > Actinomycetota > Microbacterium)
Derived from the reference map by orthology, which does not show that the pathway is active here.
Class: Genetic Information Processing > Folding, sorting and degradation

## Genes
- secY (E4K62_02780): preprotein translocase subunit SecY [K03076]
- secE (E4K62_14195): preprotein translocase subunit SecE [K03073]
- secG (E4K62_07740): preprotein translocase subunit SecG [K03075]
- secD (E4K62_08765): protein translocase subunit SecD [K03072]
- secF (E4K62_08760): protein translocase subunit SecF [K03074]
- E4K62_08770: preprotein translocase subunit YajC [K03210]
- yidC (E4K62_18560): membrane protein insertase YidC [K03217]
- secA (E4K62_05140): preprotein translocase subunit SecA [K03070; EC 7.4.2.8]
- E4K62_10300: signal recognition particle protein [K03106; EC 3.6.5.4]
- ffs (E4K62_13615): signal recognition particle sRNA small type [K01983]
- ftsY (E4K62_10320): signal recognition particle-docking protein FtsY [K03110]
- tatA (E4K62_08110): twin-arginine translocase TatA/TatE family subunit [K03116]
- E4K62_10860: hypothetical protein [K03116]
- E4K62_11515: Sec-independent protein translocase TatB [K03117]
- tatC (E4K62_08115): twin-arginine translocase subunit TatC [K03118]
- lepB (E4K62_10250): signal peptidase I [K03100; EC 3.4.21.89]
- lspA (E4K62_07060): signal peptidase II [K03101; EC 3.4.23.36]
- E4K62_02125: signal peptidase I [K13280; EC 3.4.21.89]
